Prostaglandin biosynthesis in Phyllostomus discolor

Class: Lipid metabolism. Proteins placed by automatic annotation (unreviewed entries).

Member: prostaglandin-E synthase (EC 5.3.99.3). Genes: PTGES3 (A0A6J2N706)
  prostaglandin H2 = prostaglandin E2 [RHEA:12893]
Member: prostaglandin-E synthase (EC 5.3.99.3). Genes: PTGES2 (A0A6J2LQI0)
  prostaglandin H2 = prostaglandin E2 [RHEA:12893]
  prostaglandin H2 = (12S)-hydroxy-(5Z,8E,10E)-heptadecatrienoate + malonaldehyde [RHEA:48644]
Member: prostaglandin-endoperoxide synthase (EC 1.14.99.1). Genes: PTGS2 (A0A6J2N9D6)
  (9Z,12Z)-octadecadienoate + AH2 + O2 = (13S)-hydroxy-(9Z,11E)-octadecadienoate + A + H2O [RHEA:75451]
  (9Z,12Z)-octadecadienoate + AH2 + O2 = (13R)-hydroxy-(9Z,11E)-octadecadienoate + A + H2O [RHEA:75455]
  (5Z,8Z,11Z,14Z)-eicosatetraenoate + AH2 + 2 O2 = prostaglandin H2 + A + H2O [RHEA:23728]
  (9Z,12Z)-octadecadienoate + AH2 + O2 = (9R)-hydroxy-(10E,12Z)-octadecadienoate + A + H2O [RHEA:75447]
  (9Z,12Z)-octadecadienoate + AH2 + O2 = (9S)-hydroxy-(10E,12Z)-octadecadienoate + A + H2O [RHEA:75459]
  prostaglandin G2 + AH2 = prostaglandin H2 + A + H2O [RHEA:42600]
  (5Z,8Z,11Z,14Z)-eicosatetraenoate + 2 O2 = prostaglandin G2 [RHEA:42596]
  (5Z,8Z,11Z,14Z,17Z)-eicosapentaenoate + AH2 + O2 = (18S)-hydroxy-(5Z,8Z,11Z,14Z,16E)-eicosapentaenoate + A + H2O [RHEA:50200]
  2-(5Z,8Z,11Z,14Z)-eicosatetraenoyl-sn-glycero-3-phosphocholine + AH2 + O2 = 2-[(15R)-hydroxy-(5Z,8Z,11Z,13E)-eicosatetraenoyl]-sn-glycero-3-phosphocholine + A + H2O [RHEA:53680]
  (15S)-hydroperoxy-(5Z,8Z,11Z,13E)-eicosatetraenoate + AH2 = (15S)-hydroxy-(5Z,8Z,11Z,13E)-eicosatetraenoate + A + H2O [RHEA:48856]
  2-(5Z,8Z,11Z,14Z-eicosatetraenoyl)-glycerol + 2 O2 = 2-glyceryl-prostaglandin G2 [RHEA:45288]
  2-(5Z,8Z,11Z,14Z)-eicosatetraenoyl-sn-glycero-3-phosphocholine + 2 O2 = 2-(prostaglandin G2)-sn-glycero-3-phosphocholine [RHEA:54212]
  (5S)-hydroxy-(6E,8Z,11Z,14Z)-eicosatetraenoate + AH2 + O2 = (5S,11R)-dihydroxy-(6E,8Z,12E,14Z)-eicosatetraenoate + A + H2O [RHEA:48804]
  (5Z,8Z,11Z,14Z,17Z)-eicosapentaenoate + AH2 + O2 = (15S)-hydroxy-(5Z,8Z,11Z,13E,17Z)-eicosapentaenoate + A + H2O [RHEA:50196]
  2-(5Z,8Z,11Z,14Z)-eicosatetraenoyl-sn-glycero-3-phosphocholine + AH2 + O2 = 2-[(11R)-hydroxy-(5Z,8Z,12E,14Z)-eicosatetraenoyl]-sn-glycero-3-phosphocholine + A + H2O [RHEA:53676]
  (4Z,7Z,10Z,13Z,16Z,19Z)-docosahexaenoate + AH2 + O2 = 13-hydroxy-(4Z,7Z,10Z,14E,16Z,19Z)-docosahexaenoate + A + H2O [RHEA:48820]
  (9Z,12Z)-octadecadienoate + AH2 + O2 = 13-hydroxy-(9Z,11E)-octadecadienoate + A + H2O [RHEA:50860]
  prostaglandin G3 + AH2 = prostaglandin H3 + A + H2O [RHEA:50448]
  2-(5Z,8Z,11Z,14Z)-eicosatetraenoyl-sn-glycero-3-phosphocholine + AH2 + O2 = 2-[(15S)-hydroxy-(5Z,8Z,11Z,13E)-eicosatetraenoyl]-sn-glycero-3-phosphocholine + A + H2O [RHEA:53684]
  (5Z,8Z,11Z,14Z,17Z)-eicosapentaenoate + AH2 + O2 = (18R)-hydroxy-(5Z,8Z,11Z,14Z,16E)-eicosapentaenoate + A + H2O [RHEA:48836]
  (7Z,10Z,13Z,16Z,19Z)-docosapentaenoate + AH2 + O2 = 13R-hydroxy-(7Z,10Z,14E,16Z,19Z)-docosapentaenoate + A + H2O [RHEA:48852]
  (5Z,8Z,11Z,14Z,17Z)-eicosapentaenoate + AH2 + O2 = (15R)-hydroxy-(5Z,8Z,11Z,13E,17Z)-eicosapentaenoate + A + H2O [RHEA:48840]
  prostaglandin G1 + AH2 = prostaglandin H1 + A + H2O [RHEA:50432]
  (4Z,7Z,10Z,13Z,16Z,19Z)-docosahexaenoate + AH2 + O2 = 17R-hydroxy-(4Z,7Z,10Z,13Z,15E,19Z)-docosahexaenoate + A + H2O [RHEA:48816]
  (8Z,11Z,14Z)-eicosatrienoate + 2 O2 = prostaglandin G1 [RHEA:50424]
  (5Z,8Z,11Z,14Z)-eicosatetraenoate + AH2 + O2 = (15R)-hydroxy-(5Z,8Z,11Z,13E)-eicosatetraenoate + A + H2O [RHEA:50856]
  (9Z,12Z)-octadecadienoate + AH2 + O2 = 9-hydroxy-(10E,12Z)-octadecadienoate + A + H2O [RHEA:50864]
  (5Z,8Z,11Z,14Z)-eicosatetraenoate + O2 = (15R)-hydroperoxy-(5Z,8Z,11Z,13E)-eicosatetraenoate [RHEA:42284]
  (5Z,8Z,11Z,14Z,17Z)-eicosapentaenoate + 2 O2 = prostaglandin G3 [RHEA:50444]
  (5S)-hydroxy-(6E,8Z,11Z,14Z)-eicosatetraenoate + AH2 + O2 = (5S,15R)-dihydroxy-(6E,8Z,11Z,13E)-eicosatetraenoate + A + H2O [RHEA:48812]
  (5Z,8Z,11Z,14Z)-eicosatetraenoate + AH2 + O2 = (11R)-hydroxy-(5Z,8Z,12E,14Z)-eicosatetraenoate + A + H2O [RHEA:50852]
  (5Z,8Z,11Z,14Z)-eicosatetraenoate + O2 = 11R-hydroperoxy-(5Z,8Z,12E,14Z)-eicosatetraenoate [RHEA:42280]
  2-(prostaglandin G2)-sn-glycero-3-phosphoethanolamine + AH2 = 2-(prostaglandin H2)-sn-glycero-3-phosphoethanolamine + A + H2O [RHEA:54208]
  2-(prostaglandin G2)-sn-glycero-3-phosphocholine + AH2 = 2-(prostaglandin H2)-sn-glycero-3-phosphocholine + A + H2O [RHEA:54216]
  2-glyceryl-prostaglandin G2 + AH2 = 2-glyceryl-prostaglandin H2 + A + H2O [RHEA:45292]
  (5Z,8Z,11Z,14Z,17Z)-eicosapentaenoate + AH2 + O2 = (11R)-hydroxy-(5Z,8Z,12E,14Z,17Z)-eicosapentaenoate + A + H2O [RHEA:50848]
  2-(5Z,8Z,11Z,14Z)-eicosatetraenoyl-sn-glycero-3-phosphoethanolamine + 2 O2 = 2-(prostaglandin G2)-sn-glycero-3-phosphoethanolamine [RHEA:54204]
  (5S)-hydroxy-(6E,8Z,11Z,14Z)-eicosatetraenoate + AH2 + O2 = (5S,15S)-dihydroxy-(6E,8Z,11Z,13E)-eicosatetraenoate + A + H2O [RHEA:48808]
Member: prostaglandin-endoperoxide synthase (EC 1.14.99.1). Genes: PTGS1 (A0A6J2MS61)
  (9Z,12Z)-octadecadienoate + AH2 + O2 = (9S)-hydroxy-(10E,12Z)-octadecadienoate + A + H2O [RHEA:75459]
  (9Z,12Z)-octadecadienoate + AH2 + O2 = (9R)-hydroxy-(10E,12Z)-octadecadienoate + A + H2O [RHEA:75447]
  (9Z,12Z)-octadecadienoate + AH2 + O2 = (13S)-hydroxy-(9Z,11E)-octadecadienoate + A + H2O [RHEA:75451]
  (9Z,12Z)-octadecadienoate + AH2 + O2 = (13R)-hydroxy-(9Z,11E)-octadecadienoate + A + H2O [RHEA:75455]
  (5Z,8Z,11Z,14Z)-eicosatetraenoate + AH2 + 2 O2 = prostaglandin H2 + A + H2O [RHEA:23728]
  (5Z,8Z,11Z,14Z)-eicosatetraenoate + 2 O2 = prostaglandin G2 [RHEA:42596]
  prostaglandin G2 + AH2 = prostaglandin H2 + A + H2O [RHEA:42600]
Other members. Genes: PTGS1 (A0A7E6DGB3)
